Tetrahydrofolate biosynthesis in Nippostrongylus brasiliensis

Class: Cofactor biosynthesis. Proteins placed by automatic annotation (unreviewed entries).

Sub-pathway: 5,6,7,8-tetrahydrofolate from 7,8-dihydrofolate
Step 1 of 1: dihydrofolate reductase (EC 1.5.1.3). Genes: NBR_LOCUS11818 (A0A0N4Y6T2)
  (6S)-5,6,7,8-tetrahydrofolate + NADP(+) = 7,8-dihydrofolate + NADPH + H(+) [RHEA:15009]
